Streptomycin biosynthesis - Mycolicibacterium mageritense
KEGG pathway mmat00521
Organism: Mycolicibacterium mageritense (Prokaryotes > Bacteria > Actinomycetota > Mycolicibacterium)
Derived from the reference map by orthology, which does not show that the pathway is active here.
Class: Metabolism > Biosynthesis of other secondary metabolites

Streptomycin is an aminocyclitol-aminoglycoside antibiotic produced by Streptomyces griseus. Streptomycin consists of aminocyclitol (streptidine), 6-deoxyhexose (streptose), and N-methyl-L-glucosamine moieties, which are formed by independent biosynthetic pathways. All of the moieties are derived from D-glucose. The streptidine moiety is synthesized via myo-inositol, which is then oxidized at C-1 and transaminated to give scyllo-inosamine. After phosphorylation, the compound is transamidinated by arginine. The same procedure is repeated at the C-3 position. The streptose moiety is made from D-glucose via a dTDP-glucose pathway. The exact biosynthetic route for the N-methyl-L-glucosamine moiety is unknown, though the biosynthetic gene cluster have been proposed.

dTDP-L-Rha biosynthesis, Glc-1P => dTDP-L-Rha (module M00793, complete in this genome):
1) D-Glucose 1-phosphate => dTDP-glucose. dTTP + D-Glucose 1-phosphate <=> Diphosphate + dTDP-glucose (R02328, EC 2.7.7.24). Catalysed by glucose-1-phosphate thymidylyltransferase: rmlA (MMAGJ_23500), MMAGJ_38460.
2) dTDP-glucose => dTDP-4-oxo-6-deoxy-D-glucose. dTDP-glucose <=> dTDP-4-oxo-6-deoxy-D-glucose + H2O (R06513, EC 4.2.1.46). Catalysed by dTDP-glucose 4,6-dehydratase: rmlB_1 (MMAGJ_38480), rmlB_2 (MMAGJ_43870), rfbB (MMAGJ_46940).
3) dTDP-4-oxo-6-deoxy-D-glucose <=> dTDP-4-dehydro-beta-L-rhamnose (R06514, EC 5.1.3.13). Catalysed by dTDP-4-dehydrorhamnose 3,5-epimerase: rfbC (MMAGJ_38310), rmlC_1 (MMAGJ_38470), rmlC_2 (MMAGJ_43860).
4) dTDP-4-dehydro-beta-L-rhamnose => dTDP-L-rhamnose. dTDP-L-rhamnose + NADP+ <=> dTDP-4-dehydro-beta-L-rhamnose + NADPH + H+ (R02777, EC 1.1.1.133). Catalysed by dTDP-4-dehydrorhamnose reductase: rmlD (MMAGJ_47540).

Further reactions:
  D-Glucose 1-phosphate <=> D-Glucose 6-phosphate (R08639, EC 5.4.2.2). Catalysed by phosphoglucomutase: pgm (MMAGJ_50740).
  D-Glucose 6-phosphate <=> 1D-myo-Inositol 3-phosphate (R07324, EC 5.5.1.4). Catalysed by myo-inositol-1-phosphate synthase: ino1 (MMAGJ_24790).
  1D-myo-Inositol 3-phosphate => myo-Inositol. 1D-myo-Inositol 3-phosphate + H2O <=> myo-Inositol + Orthophosphate (R01187, EC 3.1.3.25). Catalysed by myo-inositol-1(or 4)-monophosphatase: MMAGJ_71730, MMAGJ_58050, MMAGJ_61320, impA (MMAGJ_62390).
  myo-Inositol => 2,4,6/3,5-Pentahydroxycyclohexanone. myo-Inositol + NAD+ <=> 2,4,6/3,5-Pentahydroxycyclohexanone + NADH + H+ (R01183, EC 1.1.1.18). Catalysed by myo-inositol 2-dehydrogenase / D-chiro-inositol 1-dehydrogenase: MMAGJ_76850, MMAGJ_76930, iolG_2 (MMAGJ_77070), iolG_1 (MMAGJ_15780).
  D-Glucose => D-Glucose 6-phosphate. ATP + D-Glucose <=> ADP + D-Glucose 6-phosphate (R00299, EC 2.7.1.2). Catalysed by glucokinase: glk (MMAGJ_77120), MMAGJ_06430, MMAGJ_42140.

Compounds on the reference map, across all species:
D-Glucose; D-Glucose 6-phosphate; D-Glucose 1-phosphate; myo-Inositol; Streptomycin; dTDP-4-dehydro-beta-L-rhamnose; 2,4,6/3,5-Pentahydroxycyclohexanone; dTDP-glucose; Streptidine 6-phosphate; Streptomycin 6-phosphate; 1-Amino-1-deoxy-scyllo-inositol; Dihydrostreptomycin 6-phosphate; 1-Amino-1-deoxy-scyllo-inositol 4-phosphate; 1-Guanidino-1-deoxy-scyllo-inositol 4-phosphate; 1D-1-Guanidino-3-amino-1,3-dideoxy-scyllo-inositol; dTDP-L-rhamnose; dTDP-L-dihydrostreptose; 1D-myo-Inositol 3-phosphate; 1-Guanidino-1-deoxy-scyllo-inositol; 1D-1-Guanidino-1-deoxy-3-dehydro-scyllo-inositol; O-(1->4)-alpha-L-Dihydrostreptosyl-streptidine 6-phosphate; NDP-N-methyl-L-glucosamine; N1-Amidinostreptamine 6-phosphate; dTDP-4-oxo-6-deoxy-D-glucose

Modules complete in this genome:
  dTDP-L-Rha biosynthesis, Glc-1P => dTDP-L-Rha (M00793)

Related pathways:
  Polyketide sugar unit biosynthesis
